Homologous recombination - Clarias gariepinus (North African catfish)
KEGG pathway cgar03440
Organism: Clarias gariepinus (North African catfish) (Eukaryotes > Animals > Fishes > Siluriformes)
Projected from a reference pathway through KEGG orthologs, so not all of it need apply to this organism.
Class: Genetic Information Processing > Replication and repair

[Interactions and regulation (reference wiring, genes placed by orthology)]
  rad50 binds mre11a.
  rad50 is linked to nbn (relation type not given).
  brip1 binds topbp1.
  babam1 binds babam2, brcc3 and abraxas1.
  babam1 is linked to uimc1 (relation type not given).
  sycp3/128511688 [SYCP3] inhibits brca2.
  brca2 binds sem1.

[Genes]
  128508159: polyribonucleotide nucleotidyltransferase [K00962; EC 2.7.7.8]
  cdk1 (128536043): cyclin-dependent kinase 1 [K02087; EC 2.7.11.22, 2.7.11.23]
  cdk2 (128511595): cyclin-dependent kinase 2 [K02206; EC 2.7.11.22]
  mcm5 (128544668): DNA replication licensing factor MCM5 [K02209; EC 5.6.2.3]
  mcm7 (128544900): DNA replication licensing factor MCM7 [K02210; EC 5.6.2.3]
  mcm4 (128519765): DNA replication licensing factor MCM4 [K02212; EC 5.6.2.3]
  chek1 (128507571): serine/threonine-protein kinase CHEK1 [K02216; EC 2.7.11.1]
  pold1 (128544353): DNA polymerase delta subunit 1 [K02327; EC 2.7.7.7]
  pold2 (128530824): DNA polymerase delta subunit 2 [K02328]
  mcm2 (128510986): DNA replication licensing factor MCM2 [K02540; EC 5.6.2.3]
  mcm3l (128515093): DNA replication licensing factor MCM3 [K02541; EC 5.6.2.3]
  mcm3 (128515363): DNA replication licensing factor MCM3 [K02541; EC 5.6.2.3]
  mcm6l (128513090): DNA replication licensing factor MCM6 [K02542; EC 5.6.2.3]
  mcm6 (128526352): DNA replication licensing factor MCM6 [K02542; EC 5.6.2.3]
  rad1 (128533346): cell cycle checkpoint protein [K02830; EC 3.1.11.2]
  ssbp1 (128533985): single-strand DNA-binding protein [K03111]
  top3b (128508917): DNA topoisomerase III [K03165; EC 5.6.2.1]
  top3a (128519598): DNA topoisomerase III [K03165; EC 5.6.2.1]
  pold3 (128507253): DNA polymerase delta subunit 3 [K03504]
  pold4 (128528744): DNA polymerase delta subunit 4 [K03505]
  tp53 (128512170): tumor protein p53 [K04451]
  128529631: tumor protein p53 [K04451]
  rad51 (128518002): DNA repair protein RAD51 [K04482]
  atm (128513032): serine-protein kinase ATM [K04728; EC 2.7.11.1]
  atr (128512877): serine/threonine-protein kinase ATR [K06640; EC 2.7.11.1]
  chek2 (128509241): serine/threonine-protein kinase CHEK2 [K06641; EC 2.7.11.1]
  rad17 (128509863): cell cycle checkpoint protein [K06662]
  rpa1 (128532626): replication factor A1 [K07466]
  mlh1 (128529384): DNA mismatch repair protein MLH1 [K08734]
  msh6 (128529218): DNA mismatch repair protein MSH6 [K08737]
  brca2 (128533390): breast cancer 2 susceptibility protein [K08775]
  mus81 (128519685): crossover junction endonuclease MUS81 [K08991; EC 3.1.22.-]
  slx4 (128518515): structure-specific endonuclease subunit SLX4 (BTB/POZ domain-containing protein 12) [K10484]
  ube2na (128527806): ubiquitin-conjugating enzyme E2 N [K10580; EC 2.3.2.23]
  herc2 (128527090): E3 ubiquitin-protein ligase HERC2 [K10595; EC 2.3.2.26]
  rad18 (128526616): E3 ubiquitin-protein ligase RAD18 [K10627; EC 2.3.2.27]
  bard1 (128523669): BRCA1-associated RING domain protein 1 [K10683]
  ube2v1 (128511225): ubiquitin-conjugating enzyme E2 variant [K10704]
  ube2v2 (128520275): ubiquitin-conjugating enzyme E2 variant [K10704]
  128529986: ubiquitin-conjugating enzyme E2 variant [K10704]
  topbp1 (128514417): topoisomerase (DNA) II binding protein 1 [K10728]
  recql4 (128519473): ATP-dependent DNA helicase Q4 [K10730; EC 5.6.2.4]
  128516100: replication factor A2 [K10739]
  rpa2 (128520155): replication factor A2 [K10739]
  rpa3 (128515895): replication factor A3 [K10740]
  dna2 (128528832): DNA replication ATP-dependent helicase/nuclease Dna2 [K10742; EC 5.6.2.3, 3.1.-.-]
  exo1 (128535929): exonuclease 1 [K10746; EC 3.1.-.-]
  lig1 (128513394): DNA ligase 1 [K10747; EC 6.5.1.1, 6.5.1.6, 6.5.1.7]
  mre11a (128512734): double-strand break repair protein MRE11 [K10865]
  rad50 (128517058): DNA repair protein RAD50 [K10866; EC 3.6.-.-]
  nbn (128519720): nibrin [K10867]
  rad51c (128545671): RAD51-like protein 2 [K10870]
  rad51d (128512334): RAD51-like protein 3 [K10871]
  rad54l (128526685): DNA repair and recombination protein RAD54 and RAD54-like protein [K10875; EC 5.6.2.-]
  rad54b (128514182): DNA repair and recombination protein RAD54B [K10877; EC 5.6.2.-]
  xrcc2 (128520468): DNA-repair protein XRCC2 [K10879]
  xrcc3 (128515190): DNA-repair protein XRCC3 [K10880]
  sem1 (128519191): 26 proteasome complex subunit DSS1 [K10881]
  fancm (128536083): fanconi anemia group M protein [K10896]
  wrn (128545553): werner syndrome ATP-dependent helicase [K10900; EC 5.6.2.4]
  blm (128527444): bloom syndrome protein [K10901; EC 5.6.2.4]
  recql5 (128544441): ATP-dependent DNA helicase Q5 [K10902; EC 5.6.2.4]
  hus1 (128514348): HUS1 checkpoint protein [K10903]
  atrip (128511129): ATR interacting protein [K10905]
  rmi1 (128529868): RecQ-mediated genome instability protein 1 [K10990]
  rad9a (128531900): cell cycle checkpoint control protein RAD9A [K10994; EC 3.1.11.2]
  rtel1 (128542534): regulator of telomere elongation helicase 1 [K11136; EC 5.6.2.3]
  128517137: histone H2A-like [K11251]
  pds5a (128508336): sister chromatid cohesion protein PDS5 [K11267]
  pds5b (128533045): sister chromatid cohesion protein PDS5 [K11267]
  128506334: histone H1-like [K11275]
  128506580: histone H1-like [K11275]
  128508615: histone H1-like [K11275]
  128508616: histone H1-like [K11275]
  128508918: histone H1.11R-like [K11275]
  128509593: histone H1-like [K11275]
  128509712: histone H1-like [K11275]
  128509742: histone H1-like [K11275]
  128509769: protamine-like [K11275]
  128509772: histone H1-like [K11275]
  128509773: protamine-like [K11275]
  128509880: histone H1.11R-like [K11275]
  128509887: histone H1-like [K11275]
  128515751: histone H1-like [K11275]
  128516131: histone H1-like [K11275]
  128516136: histone H1-like [K11275]
  128516141: histone H1-like [K11275]
  128519801: histone H1.0 [K11275]
  128523984: histone H1-like [K11275]
  h1-10 (128526380): histone H1.10 [K11275]
  128543062: histone H1-like [K11275]
  128543069: histone H1-like [K11275]
  128543179: histone H1-like [K11275]
  brcc3 (128507799): BRCA1/BRCA2-containing complex subunit 3 [K11864; EC 3.4.19.-]
  babam2 (128535701): BRCA1-A complex subunit BRE [K12173]
  slx1b (128527769): structure-specific endonuclease subunit SLX1 [K15078; EC 3.6.1.-]
  pif1 (128513126): ATP-dependent DNA helicase PIF1 [K15255; EC 5.6.2.3]
  gen1 (128534360): holliday junction resolvase GEN1/YEN1 [K15338; EC 3.1.-.-]
  brip1 (128533172): fanconi anemia group J protein [K15362; EC 5.6.2.3]
  rmi2 (128518792): RecQ-mediated genome instability protein 2 [K15365]
  pias4b (128513206): E3 SUMO-protein ligase PIAS4 [K16065; EC 2.3.2.27]
  pias4a (128543341): E3 SUMO-protein ligase PIAS4 [K16065; EC 2.3.2.27]
  128511688: synaptonemal complex protein 3 [K19528]
  sycp3 (128532105): synaptonemal complex protein 3 [K19528]
  abraxas1 (128507216): BRCA1-A complex subunit Abraxas [K20774]
  uimc1 (128507827): BRCA1-A complex subunit RAP80 [K20775]
  babam1 (128543492): BRISC and BRCA1-A complex member 1 [K20776]
  tp53bp1 (128518443): tumor suppressor p53-binding protein 1 [K20915]
  nsmce2 (128520836): E3 SUMO-protein ligase NSE2 [K22756; EC 2.3.2.-]
  fignl1 (128528546): fidgetin-like protein 1 [K22766; EC 5.6.2.-]
  smc5 (128545537): structural maintenance of chromosomes protein 5 [K22803]
  smc6 (128535622): structural maintenance of chromosomes protein 6 [K22804]
  spidr (128520849): DNA repair-scaffolding protein [K22806]
  nsmce1 (128518789): non-structural maintenance of chromosomes element 1 [K22817; EC 2.3.2.27]
  ndnl2 (128510059): non-structural maintenance of chromosomes element 3 [K22823]
  nsmce4a (128529146): non-structural maintenance of chromosomes element 4 [K22825]
  zswim7 (128511828): zinc finger SWIM domain-containing protein 7 [K25770]
